Hydrogen sulfide biosynthesis in Rhizobium skierniewicense

Class: Sulfur metabolism. Proteins placed by automatic annotation (unreviewed entries).

Sub-pathway: sulfite from sulfate
Step 1 of 3: sulfate adenylyltransferase (EC 2.7.7.4). Genes: cysD (GGQ73_000989, A0A7W6G132)
  sulfate + ATP + H(+) = adenosine 5'-phosphosulfate + diphosphate [RHEA:18133]
Step 1 of 3: sulfate adenylyltransferase (EC 2.7.7.4); adenylyl-sulfate kinase (EC 2.7.1.25). Genes: cysN (GGQ73_000988, A0A7W6G0M3)
  sulfate + ATP + H(+) = adenosine 5'-phosphosulfate + diphosphate [RHEA:18133]
  adenosine 5'-phosphosulfate + ATP = 3'-phosphoadenylyl sulfate + ADP + H(+) [RHEA:24152]
